HTRA1: predicted functional interactions
Reactome functional interaction network. Organism: Homo sapiens.

- HTRA1 has a predicted functional interaction (classifier score) with HTRA4 (0.92).